Pathway: Lysine degradation - Rickettsia sp. MEAM1 (Bemisia tabaci)
KEGG pathway ric00310
Organism: Rickettsia sp. MEAM1 (Bemisia tabaci) (Prokaryotes > Bacteria > Alphaproteobacteria > Rickettsia)
Genes are placed on KEGG's reference pathway by orthology. The organism may not use every step.
Only part of this genome's gene assignments is listed here.
Class: Metabolism > Amino acid metabolism

Reactions
  Acetoacetyl-CoA => Acetyl-CoA. 2 Acetyl-CoA <=> CoA + Acetoacetyl-CoA (R00238, EC 2.3.1.9). Catalysed by acetyl-CoA C-acetyltransferase: BA173_03780.
  [Dihydrolipoyllysine-residue succinyltransferase] S-glutaryldihydrolipoyllysine => Glutaryl-CoA. Glutaryl-CoA + Enzyme N6-(dihydrolipoyl)lysine <=> CoA + [Dihydrolipoyllysine-residue succinyltransferase] S-glutaryldihydrolipoyllysine (R02571, EC 2.3.1.61). Catalysed by 2-oxoglutarate dehydrogenase E2 component (dihydrolipoamide succinyltransferase): BA173_05200.
  Enzyme N6-(dihydrolipoyl)lysine => Enzyme N6-(lipoyl)lysine. Enzyme N6-(dihydrolipoyl)lysine + NAD+ <=> Enzyme N6-(lipoyl)lysine + NADH + H+ (R07618, EC 1.8.1.4). Catalysed by dihydrolipoyl dehydrogenase: BA173_04140, BA173_06690.
